Organism: Cucumis sativus L.
Source: MapMan bin assignment (PLAZA 5.0)

Genes assigned to this bin (1):
- CsaV3_1G042690

MapMan bin: RNA processing > organelle machinery > RNA modification > C-to-U RNA editing > PPR-type RNA editing factor activities > RNA editing factor (SLO1)
Identifier: 16.11.3.3.4.1
Parent bin: RNA processing > organelle machinery > RNA modification > C-to-U RNA editing > PPR-type RNA editing factor activities
